Organism: Pseudomonas laurylsulfatiphila. Proteins placed by automatic annotation (unreviewed entries).

Sub-pathway: sulfite from sulfate
Step 1 of 3: sulfate adenylyltransferase (EC 2.7.7.4). Genes: cysD (CD175_25380, A0A2S6FFC0), cysD (CD175_00045, A0A2S6FQW1)
  sulfate + ATP + H(+) = adenosine 5'-phosphosulfate + diphosphate [RHEA:18133]
Step 1 of 3: sulfate adenylyltransferase (EC 2.7.7.4); adenylyl-sulfate kinase (EC 2.7.1.25). Genes: cysN (CD175_25385, A0A2S6FFB7), cysN (CD175_00050, A0A2S6FRC0)
  sulfate + ATP + H(+) = adenosine 5'-phosphosulfate + diphosphate [RHEA:18133]
  adenosine 5'-phosphosulfate + ATP = 3'-phosphoadenylyl sulfate + ADP + H(+) [RHEA:24152]

Pathway: hydrogen sulfide biosynthesis (sulfur metabolism) in Pseudomonas laurylsulfatiphila.
